EMBL GEMs Acidipropionibacterium thoenii DSM 20276: Starch and sucrose metabolism
Organism: Acidipropionibacterium thoenii DSM 20276
3 reactions and 3 genes.
The model file names no subsystems; reactions are grouped by the subsystem or pathway that their identifiers have in BiGG, VMH, KEGG or MetaCyc, so a group may be only a fragment of its pathway.

1. Beta-glucosidase (BGLA), EC 3.2.1.74
   H2O + Cellobiose -> 2 D-Glucose  (cytosol)
   Genes: WP_027587092.1

2. Alpha glucosidase (MALT), EC 3.2.1.20
   H2O + Maltose -> 2 D-Glucose  (cytosol)
   Genes: WP_084648207.1

3. Maltose phosphorylase (MPL), EC 2.4.1.8
   Maltose + Phosphate -> D-Glucose + Beta D Glucose 1 phosphate  (cytosol)
   Genes: WP_036924754.1

Genes: WP_027587092.1, WP_084648207.1, WP_036924754.1